A KEGG organism pathway
Organism: Pseudocitrobacter corydidari (Prokaryotes > Bacteria > Enterobacteria > Pseudocitrobacter)
Genes are placed on KEGG's reference pathway by orthology. The organism may not use every step.

Reactions
* Chorismate <=> Isochorismate (R01717, EC 5.4.4.2). Catalysed by isochorismate synthase: entC (G163CM_22440); menaquinone-specific isochorismate synthase: menF (G163CM_03880).
* Isochorismate => (2S,3S)-2,3-Dihydro-2,3-dihydroxybenzoate. Isochorismate + H2O <=> (2S,3S)-2,3-Dihydro-2,3-dihydroxybenzoate + Pyruvate (R03037, EC 3.3.2.1). Catalysed by bifunctional isochorismate lyase / aryl carrier protein: entB (G163CM_22420).
* (2S,3S)-2,3-Dihydro-2,3-dihydroxybenzoate => 2,3-Dihydroxybenzoate. (2S,3S)-2,3-Dihydro-2,3-dihydroxybenzoate + NAD+ <=> 2,3-Dihydroxybenzoate + NADH + H+ (R01505, EC 1.3.1.28). Catalysed by 2,3-dihydro-2,3-dihydroxybenzoate dehydrogenase: entA (G163CM_22410).
* 2,3-Dihydroxybenzoate => Enterochelin. 6 ATP + 3 2,3-Dihydroxybenzoate + 3 L-Serine <=> Enterochelin + 6 AMP + 6 Diphosphate (R07644, EC 6.3.2.14). Catalysed by bifunctional isochorismate lyase / aryl carrier protein: entB; enterobactin synthetase component D / holo-[acyl-carrier protein] synthase: entD (G163CM_22560); 2,3-dihydroxybenzoate---[aryl-carrier protein] ligase: entE (G163CM_22430); L-serine---[L-seryl-carrier protein] ligase: entF (G163CM_22520).

Other genes on the map
* entH (G163CM_22400): proofreading thioesterase EntH [K24147]

This pathway is Biosynthesis of siderophore group nonribosomal peptides - Pseudocitrobacter corydidari.
KEGG pathway psgc01053
Class: Metabolism > Metabolism of terpenoids and polyketides
